Carbohydrate-active enzymes of one genome, by CAZy family (locus or protein name [GenBank protein]).
Glycoside Hydrolases (GH) in 25 proteins; GlycosylTransferases (GT) in 14 proteins; Polysaccharide Lyases (PL) in 2 proteins; Carbohydrate Esterases (CE) in 2 proteins; Carbohydrate-Binding Modules (CBM) in 5 proteins

GH1
  DZQ17_03875 [QBB36318.1]
  DZQ17_02790 [QBB36116.1]
  DZQ17_08240 (LacG) [QBB37131.1]
  DZQ17_07140 [QBB36931.1]
GH2
  DZQ17_02830 [QBB36124.1]
GH13
  DZQ17_08465 [QBB37173.1]
  DZQ17_08965 (TreC) [QBB37263.1]
GH13+CBM20
  DZQ17_03970 [QBB36337.1]
GH18
  DZQ17_01865 [QBB35959.1]
GH25
  DZQ17_04355 [QBB36410.1]
  DZQ17_07040 [QBB36911.1]
GH32
  DZQ17_01855 [QBB35957.1]
GH38
  DZQ17_02770 [QBB36112.1]
GH73
  DZQ17_05950 [QBB36708.1]
  DZQ17_02045 [QBB35994.1]
  DZQ17_06590 [QBB36824.1]
  DZQ17_05955 [QBB36709.1]
GH77
  DZQ17_04015 (MalQ) [QBB36346.1]
GH84
  DZQ17_02785 [QBB36115.1]
GH88
  DZQ17_06935 [QBB36892.1]
GH125
  DZQ17_02775 [QBB36113.1]
GH170
  DZQ17_03880 [QBB36319.1]
GHnc
  DZQ17_09370 [QBB37340.1]
GT2
  DZQ17_06240 [QBB36764.1]
  DZQ17_07370 [QBB36975.1]
  DZQ17_06255 [QBB36766.1]
  DZQ17_06225 [QBB36761.1]
GT4
  DZQ17_07345 [QBB36970.1]
  DZQ17_06260 [QBB36767.1]
  DZQ17_07340 [QBB36969.1]
GT28
  DZQ17_03265 [QBB36203.1]
GT35
  DZQ17_04020 (GlgP) [QBB36347.1]
GT51
  DZQ17_00640 [QBB35745.1]
  DZQ17_08820 [QBB37237.1]
  DZQ17_02515 [QBB36077.1]
GT81
  DZQ17_07235 [QBB36948.1]
GT119
  DZQ17_07010 [QBB36906.1]
PL8
  DZQ17_05495 [QBB36624.1]
PL12
  DZQ17_06955 [QBB36896.1]
CE4
  DZQ17_03645 [QBB36274.1]
CE9
  DZQ17_02345 (NagA) [QBB36048.1]
CBM34+GH13
  DZQ17_03965 [QBB36336.1]
CBM41+CBM41+CBM48+GH13
  DZQ17_08455 [QBB37171.1]
CBM50
  DZQ17_07545 [QBB37007.1]

This is Streptococcus pyogenes MGAS28078.